A KEGG organism pathway
Organism: Paremcibacter congregatus (Prokaryotes > Bacteria > Alphaproteobacteria > Paremcibacter)
Derived from the reference map by orthology, which does not show that the pathway is active here.

Genes:
mutS (FIV45_06595): DNA mismatch repair protein MutS [K03555]
mutL (FIV45_01335): DNA mismatch repair endonuclease MutL [K03572]
FIV45_01545: hypothetical protein [K03657; EC 5.6.2.4]
FIV45_01380: exodeoxyribonuclease VII large subunit [K03601; EC 3.1.11.6]
FIV45_05755: exodeoxyribonuclease VII small subunit [K03602; EC 3.1.11.6]
recJ (FIV45_05310): single-stranded-DNA-specific exonuclease RecJ [K07462; EC 3.1.-.-]
ssb (FIV45_07765): single-stranded DNA-binding protein [K03111]
dnaE (FIV45_10825): DNA polymerase III subunit alpha [K02337; EC 2.7.7.7]
FIV45_00010: DNA polymerase III subunit beta [K02338; EC 2.7.7.7]
FIV45_03740: DNA polymerase III subunit gamma/tau [K02343; EC 2.7.7.7]
FIV45_00485: DNA polymerase III subunit delta [K02340; EC 2.7.7.7]
FIV45_08140: DNA polymerase III subunit delta' [K02341; EC 2.7.7.7]
FIV45_03070: 3'-5' exonuclease [K02342; EC 2.7.7.7]
dnaQ (FIV45_17920): DNA polymerase III subunit epsilon [K02342; EC 2.7.7.7]
FIV45_07160: DNA polymerase III subunit chi [K02339; EC 2.7.7.7]
ligA (FIV45_01480): NAD-dependent DNA ligase LigA [K01972; EC 6.5.1.2]
FIV45_10160: DNA adenine methylase [K06223; EC 2.1.1.72]

Name of this pathway: Mismatch repair - Paremcibacter congregatus
KEGG pathway ecog03430
Class: Genetic Information Processing > Replication and repair
